CTP biosynthesis via salvage pathway in Flavobacterium pectinovorum

Class: Pyrimidine metabolism. Proteins placed by automatic annotation (unreviewed entries).

Sub-pathway: CTP from cytidine
Step 1 of 3: uridine/cytidine kinase (EC 2.7.1.48). Genes: EAH81_08215 (A0A502EXK9)
  cytidine + ATP = CMP + ADP + H(+) [RHEA:24674]
  uridine + ATP = UMP + ADP + H(+) [RHEA:16825]
